(S)-3-hydroxy-3-methylglutaryl-CoA degradation in Aspergillus violaceofuscus CBS 115571

Class: Metabolic intermediate metabolism. Proteins placed by automatic annotation (unreviewed entries).

Sub-pathway: acetoacetate from (S)-3-hydroxy-3-methylglutaryl-CoA
Step 1 of 1: hydroxymethylglutaryl-CoA lyase (EC 4.1.3.4). Genes: BO99DRAFT_482140 (A0A2V5HCS6), BO99DRAFT_340914 (A0A2V5I919)
  (3S)-3-hydroxy-3-methylglutaryl-CoA = acetoacetate + acetyl-CoA [RHEA:24404]

Not placed at a step:
Other members. Genes: BO99DRAFT_418260 (A0A2V5HPV3)
